A KEGG organism pathway
Organism: Cottoperca gobio (Eukaryotes > Animals > Fishes > other Teleostei)
Genes are placed on KEGG's reference pathway by orthology. The organism may not use every step.

[Interactions and regulation (reference wiring, genes placed by orthology)]
- 115015308 [IL6] activates the complex of il12rb2l group (il12rb2l, il6st, 115012984 [IL6ST], 115027698 [IL6ST]) + il6r.
- 115004918 [IFNA] group (115004918 [IFNA], 115024686 [IFNA], 115024709 [IFNA], 115024715 [IFNA], 115024716 [IFNA], 115024718 [IFNA]) activates 115026039 [IFNAR2]/115026040 [IFNAR2].
- tnfa/115016975 [TNF] activates 115011263 [TNFRSF1A] and tnfrsf1b.
- ccl25b/ccl25a activates 115025496 [CCR9] and ackr4a/ackr4b.
- 115013715 [CCL19] activates ackr4a/ackr4b and ccr7.
- 115010106 [CCL3] activates 115021449 [CCR5].
- ccl17 activates 115021449 [CCR5].
- cxcl8a/115023813 [IL8] activates cxcr2/115019056 [CXCR2]/115026402 [CXCR2].
- il11a activates the complex of il11ra + il12rb2l group.
- il12a group (il12a, il12b2, il12ba, il12bb) activates the complex of il23r/il12rb2 + il12rb1/115007368 [IL12RB1].
- tnfb activates 115011263 [TNFRSF1A], tnfrsf1b and 115011295 [TNFRSF14].
- tnfsf14a/115011837 [TNFSF14] activates 115011295 [TNFRSF14] and 115015822 [TNFRSF6B]/115021472 [TNFRSF6B].
- faslg/cd40lg activates 115015822 [TNFRSF6B]/115021472 [TNFRSF6B] and 115019686 [TNFRSF6].
- 115017895 [TGFB1] is linked to tgfbr2l/tgfbr2b/115005781 [TGFBR2] (relation type not given).
- tgfb5/tgfb2 is linked to tgfbr2l/tgfbr2b/115005781 [TGFBR2] (relation type not given).
- tgfb3/115003471 [TGFB3] is linked to tgfbr2l/tgfbr2b/115005781 [TGFBR2] and the complex of acvrl1 + tgfbr2l/tgfbr2b/115005781 [TGFBR2] (relation type not given).
- gdf15 is linked to tgfbr2l/tgfbr2b/115005781 [TGFBR2] (relation type not given).
- bmp2b group (bmp2b, bmp16, admp, 115024794 [BMP2]) activates the complex of bmpr1aa + acvr2a, the complex of bmpr1aa + acvr2ba, the complex of bmpr1aa + bmpr2/115004852 [BMPR2], the complex of acvr2a + bmpr1ba/bmpr1bb, the complex of bmpr1ba/bmpr1bb + acvr2ba and the complex of bmpr2/115004852 [BMPR2] + bmpr1ba/bmpr1bb.
- bmp4 activates the complex of bmpr1aa + acvr2a, the complex of bmpr1aa + acvr2ba, the complex of bmpr1aa + bmpr2/115004852 [BMPR2], the complex of acvr2a + bmpr1ba/bmpr1bb, the complex of bmpr1ba/bmpr1bb + acvr2ba and the complex of bmpr2/115004852 [BMPR2] + bmpr1ba/bmpr1bb.
- gdf5 activates the complex of bmpr1aa + acvr2a, the complex of bmpr1aa + acvr2ba, the complex of bmpr1aa + bmpr2/115004852 [BMPR2], the complex of acvr2a + bmpr1ba/bmpr1bb, the complex of bmpr1ba/bmpr1bb + acvr2ba and the complex of bmpr2/115004852 [BMPR2] + bmpr1ba/bmpr1bb.
- gdf6b/gdf6a activates the complex of bmpr1aa + acvr2a, the complex of bmpr1aa + acvr2ba, the complex of bmpr1aa + bmpr2/115004852 [BMPR2], the complex of acvr2a + bmpr1ba/bmpr1bb, the complex of bmpr1ba/bmpr1bb + acvr2ba and the complex of bmpr2/115004852 [BMPR2] + bmpr1ba/bmpr1bb.
- ccl44 activates 115003950 [CCR4] group (115003950 [CCR4], 115021463 [CCR4], 115021480 [CCR4], 115021872 [CCR4], 115023090 [CCR4], 115025798 [CCR4]).
- 115019974 [CXCL9] activates cxcr3.1/cxcr3.2/115021205 [CXCR3].
- il15 activates the complex of il21r.1/115024331 [IL21R] + 115018623 [IL2RG].
- ebi3 activates il12rb2l group.
- il1b activates il1rl2 and 115026366 [IL1R2].
- tnfsf10/115027364 [TNFSF10] activates 115013448 [TNFRSF10A_B]/115017084 [TNFRSF10A_B].
- gdf2 is linked to the complex of acvrl1 + acvr2a and the complex of acvrl1 + bmpr2/115004852 [BMPR2] (relation type not given).
- bmp10/bmp10l is linked to the complex of acvrl1 + acvr2a and the complex of acvrl1 + bmpr2/115004852 [BMPR2] (relation type not given).
- inha is linked to acvr2a and acvr2ba (relation type not given).
- bmp3 is linked to acvr2ba (relation type not given).
- bmp15 activates the complex of bmpr2/115004852 [BMPR2] + bmpr1ba/bmpr1bb.
- cxcl13 activates cxcr3.1/cxcr3.2/115021205 [CXCR3].
- cxcl12b/cxcl12a activates cxcr4/115022626 [CXCR4] and 115004963 [CXCR7]/115026496 [CXCR7].
- clcf1 activates the complex of cntfr + 115013654 [LIFR]/115017137 [LIFR] + il12rb2l group.
- eda activates edar.
- ngfb/115010778 [NGFB]/115010779 [NGFB] activates ngfra/nradd/ngfrb.
- gdf10a/gdf10b is linked to the complex of acvr1ba/115007915 [ACVR1B] + acvr2a (relation type not given).
- 115008938 [GDF11] is linked to acvr2a, acvr2ba, the complex of acvr1ba/115007915 [ACVR1B] + acvr2a and the complex of acvr1ba/115007915 [ACVR1B] + acvr2ba (relation type not given).
- tnfsf12 activates si:rp71-1c10.7.
- inhbab/115005037 [INHBA]/115005896 [INHBA] is linked to the complex of acvr1ba/115007915 [ACVR1B] + acvr2a and the complex of acvr1ba/115007915 [ACVR1B] + acvr2ba (relation type not given).
- inhbb/115008624 [INHBB]/115020901 [INHBB] is linked to the complex of acvr1ba/115007915 [ACVR1B] + acvr2a, the complex of acvr1ba/115007915 [ACVR1B] + acvr2ba, the complex of acvr1c + acvr2a and the complex of acvr1c + acvr2ba (relation type not given).
- gdf3 is linked to the complex of acvr1ba/115007915 [ACVR1B] + acvr2a, the complex of acvr1ba/115007915 [ACVR1B] + acvr2ba, the complex of acvr1c + acvr2a and the complex of acvr1c + acvr2ba (relation type not given).
- spaw/ndr2/115016949 [NODAL] is linked to the complex of acvr1ba/115007915 [ACVR1B] + acvr2a, the complex of acvr1ba/115007915 [ACVR1B] + acvr2ba, the complex of acvr1c + acvr2a and the complex of acvr1c + acvr2ba (relation type not given).
- mstnb/115017409 [MSTN] activates acvr2ba and the complex of acvr1ba/115007915 [ACVR1B] + acvr2ba.
- bmp5 activates the complex of acvr2a + acvr1/acvr1l, the complex of acvr1/acvr1l + acvr2ba, the complex of bmpr2/115004852 [BMPR2] + acvr1/acvr1l, the complex of bmpr1aa + acvr2a, the complex of bmpr1aa + acvr2ba, the complex of bmpr1aa + bmpr2/115004852 [BMPR2], the complex of bmpr1ba/bmpr1bb + acvr2a, the complex of bmpr1ba/bmpr1bb + acvr2ba and the complex of bmpr2/115004852 [BMPR2] + bmpr1ba/bmpr1bb.
- bmp6 activates the complex of acvr2a + acvr1/acvr1l, the complex of acvr1/acvr1l + acvr2ba, the complex of bmpr2/115004852 [BMPR2] + acvr1/acvr1l, the complex of bmpr1aa + acvr2a, the complex of bmpr1aa + acvr2ba, the complex of bmpr1aa + bmpr2/115004852 [BMPR2], the complex of bmpr1ba/bmpr1bb + acvr2a, the complex of bmpr1ba/bmpr1bb + acvr2ba and the complex of bmpr2/115004852 [BMPR2] + bmpr1ba/bmpr1bb.
- bmp7b/115008387 [BMP7] activates the complex of acvr2a + acvr1/acvr1l, the complex of acvr1/acvr1l + acvr2ba, the complex of bmpr2/115004852 [BMPR2] + acvr1/acvr1l, the complex of bmpr1aa + acvr2a, the complex of bmpr1aa + acvr2ba, the complex of bmpr1aa + bmpr2/115004852 [BMPR2], the complex of bmpr1ba/bmpr1bb + acvr2a, the complex of bmpr1ba/bmpr1bb + acvr2ba and the complex of bmpr2/115004852 [BMPR2] + bmpr1ba/bmpr1bb.
- bmp8a activates the complex of acvr2a + acvr1/acvr1l, the complex of acvr1/acvr1l + acvr2ba, the complex of bmpr2/115004852 [BMPR2] + acvr1/acvr1l, the complex of bmpr1aa + acvr2a, the complex of bmpr1aa + acvr2ba, the complex of bmpr1aa + bmpr2/115004852 [BMPR2], the complex of bmpr1ba/bmpr1bb + acvr2a, the complex of bmpr1ba/bmpr1bb + acvr2ba and the complex of bmpr2/115004852 [BMPR2] + bmpr1ba/bmpr1bb.
- il10 activates the complex of 115026341 [IL10RB]/115026674 [IL10RB] + il10ra.
- il17a/f3 activates the complex of il17ra1a/115009423 [IL17RA] + il17rc/115010901 [IL17RC].
- il17c/115023756 [IL17C] activates il17re.
- gdf9 is linked to the complex of acvr1ba/115007915 [ACVR1B] + bmpr2/115004852 [BMPR2] (relation type not given).
- ccl20a.3/ccl20b/115022727 [CCL20] activates ccr6b.
- epoa activates epor.
- smtla activates crfa4/ghra/115017159 [GHR].
- prl/prl2/115009427 [PRL] activates prlra.
- thpo activates mpl.
- il20 activates the complex of il20ra + il20rb and il20rb.
- il16/115021779 [IL16] activates 115021281 [CD4].
- tnfsf13b/115014231 [TNFSF13B] activates tnfrsf13b.
- amh is linked to acvr1/acvr1l and bmpr1aa (relation type not given).
- il34 activates csf1ra/115018832 [CSF1R].

[Genes]
- bmp2b (115003426): LOW QUALITY PROTEIN: bone morphogenetic protein 2 [K21283]
- 115003471: transforming growth factor beta-3 proprotein-like [K13377]
- tnfrsf21 (115003716): tumor necrosis factor receptor superfamily member 21 [K05157]
- il20ra (115003921): interleukin 20 receptor alpha [K05136]
- il17a/f3 (115003939): interleukin-17F-like [K05494]
- 115003950: C-C chemokine receptor type 4 [K04179]
- 115004852: bone morphogenetic protein receptor type-2-like [K04671; EC 2.7.11.30]
- 115004918: interferon a3-like [K05414]
- 115004963: C-X-C chemokine receptor type 7 (atypical chemokine receptor 3) [K04304]
- 115005037: inhibin beta A chain-like [K04667]
- inhbab (115005038): inhibin beta A chain-like [K04667]
- crfa4 (115005116): growth hormone receptor [K05080]
- 115005261: RELT-like protein [K26541]
- 115005484: interleukin 2 receptor beta [K05069]
- 115005781: TGF-beta receptor type-2-like [K04388; EC 2.7.11.30]
- tgfbr2l (115005886): TGF-beta receptor type-2-like [K04388; EC 2.7.11.30]
- 115005896: inhibin beta A chain-like isoform X1 [K04667]
- 115006399: interleukin 4 receptor [K05071]
- il12rb1 (115006624): interleukin-12 receptor subunit beta-1 isoform X1 [K05063]
- ccl44 (115006632): C-C motif chemokine 17-like [K21083]
- mpl (115006667): thrombopoietin receptor [K05082]
- ccl25b (115007067): C-C motif chemokine 25-like [K13072]
- il23r (115007152): interleukin 12 receptor beta-2 [K05064]
- il12rb2 (115007153): interleukin 12 receptor beta-2 [K05064]
- lepr (115007266): LOW QUALITY PROTEIN: leptin receptor [K05062]
- 115007368: interleukin 12 receptor beta-1 [K05063]
- amh (115007372): LOW QUALITY PROTEIN: muellerian-inhibiting factor [K04665]
- faslg (115007592): tumor necrosis factor ligand superfamily member 6 isoform X1 [K04389]
- 115007609: XC chemokine receptor 1 [K04193]
- tnfrsf1b (115007687): tumor necrosis factor receptor superfamily member 1B [K05141]
- il20 (115007718): interleukin-20-like [K22667]
- il17rc (115007765): interleukin 17 receptor C [K05166]
- 115007915: activin receptor type-1B-like [K13567; EC 2.7.11.30]
- il10 (115007961): interleukin-10 [K05443]
- 115008387: LOW QUALITY PROTEIN: bone morphogenetic protein 7-like [K16621]
- ngfb (115008416): nerve growth factor-like [K02582]
- gdf5 (115008480): growth/differentiation factor 5-like [K04664]
- 115008572: tumor necrosis factor receptor superfamily member 4 [K05142]
- 115008624: inhibin beta B chain-like [K22687]
- il15 (115008663): interleukin-15-like isoform X1 [K05434]
- 115008938: growth/differentiation factor 11-like isoform X1 [K22679]
- il17c (115009121): interleukin-17C [K05491]
- il34 (115009137): interleukin-34 isoform X1 [K22633]
- 115009423: interleukin 17 receptor A [K05164]
- 115009427: prolactin-like [K05439]
- ccl17 (115009918): C-C motif chemokine 17 [K12964]
- 115010106: C-C motif chemokine 3-like [K05408]
- acvrl1 (115010632): activin receptor type-1-like [K13594; EC 2.7.11.30]
- acvr1ba (115010633): activin receptor type-1B-like [K13567; EC 2.7.11.30]
- 115010778: nerve growth factor-like [K02582]
- 115010779: LOW QUALITY PROTEIN: nerve growth factor-like [K02582]
- 115010901: interleukin 17 receptor C [K05166]
- il17re (115010921): LOW QUALITY PROTEIN: interleukin-17 receptor E [K05168]
- ccr7 (115011067): C-C chemokine receptor type 7 isoform X1 [K04182]
- 115011263: tumor necrosis factor receptor superfamily member 1A [K03158]
- 115011295: tumor necrosis factor receptor superfamily member 14 [K05152]
- tnfrsf9a (115011339): tumor necrosis factor receptor superfamily member 7 [K05144]
- bmp7b (115011404): bone morphogenetic protein 7-like isoform X1 [K16621]
- cd40 (115011458): tumor necrosis factor receptor superfamily member 5 [K03160]
- tnfsf14a (115011702): tumor necrosis factor ligand superfamily member 14-like isoform X1 [K05477]
- 115011837: tumor necrosis factor ligand superfamily member 14-like [K05477]
- epor (115012194): erythropoietin receptor [K05079]
- prl (115012292): prolactin-like [K05439]
- ngfra (115012370): tumor necrosis factor receptor superfamily member 16 [K02583]
- csf2rb (115012721): cytokine receptor common subunit beta [K04738]
- il2rb (115012725): interleukin 2 receptor beta [K05069]
- il12rb2l (115012860): interleukin 6 signal transducer [K05060]
- il12b2 (115012977): interleukin-12 subunit beta-like [K05425]
- 115012984: interleukin 6 signal transducer [K05060]
- cxcl13 (115013215): C-X-C motif chemokine 13 [K10032]
- ghra (115013290): LOW QUALITY PROTEIN: growth hormone receptor [K05080]
- il1b (115013355): interleukin-1 beta [K04519]
- 115013448: tumor necrosis factor receptor superfamily member 10A/B [K04722]
- 115013654: leukemia inhibitory factor receptor [K05058]
- spaw (115013701): LOW QUALITY PROTEIN: nodal homolog [K04666]
- 115013715: C-C motif chemokine 19-like [K05512]
- bmp3 (115013750): LOW QUALITY PROTEIN: bone morphogenetic protein 3 [K05496]
- bmpr1ba (115013755): bone morphogenetic protein receptor type-1B [K13578; EC 2.7.11.30]
- ccl27a (115013788): C-C motif chemokine 28 [K05513]
- bmp10 (115014049): bone morphogenetic protein 10-like [K22670]
- cxcl12b (115014055): stromal cell-derived factor 1-like [K10031]
- 115014231: tumor necrosis factor ligand superfamily member 13B-like isoform X1 [K05476]
- csf1ra (115014344): macrophage colony-stimulating factor 1 receptor isoform X1 [K05090; EC 2.7.10.1]
- gdf9 (115014603): growth/differentiation factor 9 isoform X1 [K22673]
- eda (115014609): ectodysplasin-A [K05480]
- tgfb5 (115014648): transforming growth factor beta-2 proprotein-like [K13376]
- il12ba (115014708): interleukin-12 subunit beta-like [K05425]
- cd40lg (115014829): tumor necrosis factor ligand superfamily member 6-like [K04389]
- cxcl14 (115014994): C-X-C motif chemokine 14 [K10033]
- clcf1 (115015018): cardiotrophin-like cytokine factor 1 [K05421]
- 115015308: interleukin-6-like [K05405]
- tgfbr2b (115015457): TGF-beta receptor type-2 isoform X1 [K04388; EC 2.7.11.30]
- bmp8a (115015649): bone morphogenetic protein 8A [K16622]
- tnfa (115015660): tumor necrosis factor-like [K03156]
- 115015822: tumor necrosis factor receptor superfamily member 6B [K05143]
- gdf6b (115015874): growth/differentiation factor 6 [K20012]
- cxcl8a (115015938): permeability factor 2-like [K10030]
- bmpr1bb (115016468): bone morphogenetic protein receptor type-1B-like isoform X1 [K13578; EC 2.7.11.30]
- il6st (115016624): interleukin-6 receptor subunit beta isoform X1 [K05060]
- prlra (115016680): prolactin receptor [K05081]
- il11ra (115016922): interleukin 11 receptor alpha [K05056]
- 115016949: LOW QUALITY PROTEIN: nodal homolog [K04666]
- bmp10l (115016951): bone morphogenetic protein 10-like [K22670]
- 115016975: uncharacterized protein LOC115016975 [K03156]
- 115017084: tumor necrosis factor receptor superfamily member 10A/B [K04722]
- cntfr (115017097): ciliary neurotrophic factor receptor [K05059]
- 115017137: leukemia inhibitory factor receptor [K05058]
- 115017159: growth hormone receptor [K05080]
- relt (115017305): tumor necrosis factor receptor superfamily member 19L [K05156]
- tnfrsf19 (115017312): tumor necrosis factor receptor superfamily member 19 [K05155]
- bmp16 (115017332): bone morphogenetic protein 4-like [K21283]
- 115017409: growth/differentiation factor 8-like [K05497]
- smtla (115017825): somatolactin [K05438]
- 115017895: LOW QUALITY PROTEIN: transforming growth factor beta-1 proprotein-like [K13375]
- il12a (115018081): interleukin-12 subunit alpha-like [K05406]
- il10ra (115018172): interleukin 10 receptor alpha [K05134]
- bmpr2 (115018188): bone morphogenetic protein receptor type-2 [K04671; EC 2.7.11.30]
- acvr2a (115018276): activin receptor type-2A isoform X1 [K04670; EC 2.7.11.30]
- il13ra2 (115018419): interleukin 13 receptor alpha-2 [K05077]
- 115018623: interleukin 2 receptor gamma [K05070]
- 115018832: macrophage colony-stimulating factor 1 receptor 2-like [K05090; EC 2.7.10.1]
- 115019056: C-X-C chemokine receptor type 2 [K05050]
- il12bb (115019119): interleukin-12 subunit beta-like [K05425]
- gdf10a (115019678): growth/differentiation factor 10-like [K22674]
- 115019686: tumor necrosis factor receptor superfamily member 6 [K04390]
- inha (115019698): inhibin alpha chain isoform X1 [K05500]
- bmp5 (115019722): bone morphogenetic protein 5 [K04663]
- ifngr1l (115019913): interferon gamma receptor 1 [K05132]
- 115019974: LOW QUALITY PROTEIN: C-X-C motif chemokine 11-like [K05416]
- cxcl12a (115019976): stromal cell-derived factor 1-like [K10031]
- bmpr1aa (115020318): bone morphogenetic protein receptor type-1A-like [K04673; EC 2.7.11.30]
- nradd (115020780): tumor necrosis factor receptor superfamily member 16 [K02583]
- 115020901: inhibin beta B chain-like [K22687]
- 115021205: C-X-C chemokine receptor type 3 [K04188]
- cxcr3.1 (115021206): C-X-C chemokine receptor type 3 [K04188]
- tnfb (115021209): tumor necrosis factor-like [K05468]
- 115021281: T-cell surface glycoprotein CD4 [K06454]
- il21r.1 (115021365): interleukin 21 receptor [K05075]
- 115021441: tumor necrosis factor receptor superfamily member 11B [K05148]
- il11a (115021442): uncharacterized protein LOC115021442 [K05417]
- 115021449: C-C chemokine receptor type 5 [K04180]
- cxcr3.2 (115021454): C-X-C chemokine receptor type 3 [K04188]
- 115021463: C-C chemokine receptor type 4 [K04179]
- 115021472: tumor necrosis factor receptor superfamily member 6B [K05143]
- 115021480: C-C chemokine receptor type 4 [K04179]
- tgfb2 (115021567): transforming growth factor beta-2 proprotein [K13376]
- gdf6a (115021586): growth/differentiation factor 6-A-like [K20012]
- il6r (115021636): interleukin 6 receptor [K05055]
- 115021686: tumor necrosis factor receptor superfamily member 5 [K03160]
- 115021779: uncharacterized protein LOC115021779 [K22628]
- csf3r (115021859): granulocyte colony-stimulating factor receptor [K05061]
- 115021872: C-C chemokine receptor type 4 [K04179]
- ccl20a.3 (115021945): C-C motif chemokine 20-like [K14625]
- il20rb (115022276): interleukin-20 receptor subunit beta [K05137]
- thpo (115022335): thrombopoietin [K06854]
- 115022626: C-X-C chemokine receptor type 4 [K04189]
- 115022633: XC chemokine receptor 1 [K04193]
- ackr4a (115022698): atypical chemokine receptor 4 [K04186]
- xcr1b.1 (115022721): XC chemokine receptor 1 [K04193]
- 115022727: C-C motif chemokine 20-like [K14625]
- gdf15 (115022876): growth/differentiation factor 15 [K05504]
- ccl25a (115022903): C-C motif chemokine 20-like [K13072]
- admp (115022925): bone morphogenetic protein 2-like [K21283]
- acvr2ba (115022968): activin receptor type-2B [K13596; EC 2.7.11.30]
- 115023090: C-C chemokine receptor type 4 [K04179]
- bmp15 (115023406): bone morphogenetic protein 15 [K05498]
- il13ra1 (115023439): interleukin 13 receptor alpha-2 [K05077]
- 115023726: interleukin 18 receptor 1 [K05173]
- 115023756: interleukin-17C-like isoform X1 [K05491]
- 115023813: interleukin-8-like [K10030]
- epoa (115023853): erythropoietin isoform X1 [K05437]
- tnfsf12 (115023923): tumor necrosis factor ligand superfamily member 12 isoform X1 [K05474]
- rell1 (115023932): RELT-like protein 1 [K26541]
- gdf10b (115024212): growth/differentiation factor 10-like [K22674]
- gdf2 (115024214): growth/differentiation factor 2-like [K05503]
- ngfrb (115024297): tumor necrosis factor receptor superfamily member 16 [K02583]
- 115024331: interleukin 21 receptor [K05075]
- tnfrsf13b (115024660): tumor necrosis factor receptor superfamily member 13B [K05150]
- 115024686: interferon a3-like [K05414]
- 115024709: interferon a3-like [K05414]
- 115024715: interferon a3-like [K05414]
- 115024716: interferon a3-like [K05414]
- 115024718: interferon a3-like [K05414]
- ndr2 (115024788): nodal homolog [K04666]
- 115024794: bone morphogenetic protein 2-like [K21283]
- si:rp71-1c10.7 (115025118): tumor necrosis factor receptor superfamily member 12A [K05149]
- bmp6 (115025406): bone morphogenetic protein 6 [K16620]
- 115025496: C-C chemokine receptor type 9 [K04184]
- tnfrsf11a (115025504): tumor necrosis factor receptor superfamily member 11A [K05147]
- ackr4b (115025525): atypical chemokine receptor 4 [K04186]
- ccl20b (115025666): C-C motif chemokine 20-like [K14625]
- tnfsf10 (115025734): tumor necrosis factor ligand superfamily member 10-like [K04721]
- 115025798: C-C chemokine receptor type 4 [K04179]
- cxcr4 (115025932): C-X-C chemokine receptor type 4 [K04189]
- 115026039: interferon receptor 2 [K05131]
- 115026040: interferon receptor 2 [K05131]
- tnfsf13b (115026128): tumor necrosis factor ligand superfamily member 13B [K05476]
- gdf3 (115026210): growth/differentiation factor 3 [K22672]
- inhbb (115026271): inhibin beta B chain-like [K22687]
- acvr1c (115026287): activin receptor type-1C [K13568; EC 2.7.11.30]
- acvr1 (115026304): activin receptor type-1 [K04675; EC 2.7.11.30]
- 115026341: interleukin 10 receptor beta [K05135]
- 115026366: interleukin 1 receptor type II [K04387]
- 115026402: C-X-C chemokine receptor type 2 [K05050]
- cxcr2 (115026491): C-X-C chemokine receptor type 2 [K05050]
- 115026496: C-X-C chemokine receptor type 7 (atypical chemokine receptor 3) [K04304]
- edar (115026593): tumor necrosis factor receptor superfamily member EDAR [K05162]
- mstnb (115026624): growth/differentiation factor 8 [K05497]
- 115026674: interleukin 10 receptor beta [K05135]
- 115026795: interleukin 1 receptor-like 1 [K05171]
- il1rl2 (115026861): interleukin 1 receptor type I [K04386]
- acvr1l (115027094): activin receptor type-1-like [K04675; EC 2.7.11.30]
- tgfb3 (115027215): LOW QUALITY PROTEIN: transforming growth factor beta-3 proprotein [K13377]
- 115027364: tumor necrosis factor ligand superfamily member 10-like [K04721]
- ebi3 (115027506): interleukin-27 subunit beta [K24476]
- ccr6b (115027548): C-C chemokine receptor type 6 [K04181]
- 115027698: interleukin 6 signal transducer [K05060]
- bmp4 (115027803): bone morphogenetic protein 4 [K04662]
- il17ra1a (115028296): interleukin 17 receptor A [K05164]
- 115028306: interleukin 18 receptor accessory protein [K05174]
- prl2 (115028346): prolactin-like [K05439]
- il15ra (115028379): interleukin 15 receptor alpha [K05074]
- il16 (115028757): pro-interleukin-16 [K22628]

Name of this pathway: Cytokine-cytokine receptor interaction - Cottoperca gobio
KEGG pathway cgob04060
Class: Environmental Information Processing > Signaling molecules and interaction

Cytokines are soluble extracellular proteins or glycoproteins that are crucial intercellular regulators and mobilizers of cells engaged in innate as well as adaptive inflammatory host defenses, cell growth, differentiation, cell death, angiogenesis, and development and repair processes aimed at the restoration of homeostasis. Cytokines are released by various cells in the body, usually in response to an activating stimulus, and they induce responses through binding to specific receptors on the cell surface of target cells. Cytokines can be grouped by structure into different families and their receptors can likewise be grouped.
